Organism: Secale cereale
Source: MapMan bin assignment (PLAZA 5.0)

Genes assigned to this bin (1):
- GWHGASIY002338

MapMan bin: External stimuli response > pathogen > defense mechanisms > systemic acquired resistance (SAR) > pipecolic acid metabolism > cyclodeaminase (SARD4)
Identifier: 26.9.3.1.5.2
Parent bin: External stimuli response > pathogen > defense mechanisms > systemic acquired resistance (SAR) > pipecolic acid metabolism
